Cellular respiration > tricarboxylic acid cycle > succinate dehydrogenase complex
Brassica napus, MapMan bin assignment (PLAZA 5.0)

Identifier: 2.3.6
Parent bin: Cellular respiration > tricarboxylic acid cycle
Child terms with annotated genes: Cellular respiration > tricarboxylic acid cycle > succinate dehydrogenase complex > components (38); Cellular respiration > tricarboxylic acid cycle > succinate dehydrogenase complex > assembly (6)

Cellular respiration > tricarboxylic acid cycle > succinate dehydrogenase complex > components (38):
A02p43720, C04p01560, C03p30640, A07p17170, C09p67860, A09p03380, A06p33210, C07p36440, A02p35420, C03p72060, C07p25030, A10p27750, C08p06290, A03p25610, C08p19280, C03p59240, A03p25700, C03p66960, A08p05640, C09p11590, C02p54130, A09p09790, A06p41220, C06p01920, C02p63860,
A06p19790, C09p03600, A08p35120, C02p64800, C08p11520, C06p19310, A06p05480, A07p20420, C04p01430, A05p01300, A05p01390, C05p06590, A10p06390

Cellular respiration > tricarboxylic acid cycle > succinate dehydrogenase complex > assembly (6):
A10p08030, C02p20620, C09p39650, A06p32910, C03p59560, A02p12520
